2-oxoisovalerate decarboxylation to isobutanoyl-CoA in Ascophyllum nodosum
Subsystem of 16bestgem Ascophyllum nodosum MALE, a genome-scale metabolic model of Ascophyllum nodosum. It holds 3 reactions and 12 genes.

1. 2-methylpropanoyl-CoA:enzyme-6-N-(dihydrolipoyl)lysine S-(2-methylpropanoyl)transferase
   isobutanoyl-CoA + an [apo BCAA dehydrogenase E2 protein] N6-dihydrolipoyl-L-lysine <-> an [apo BCAA dehydrogenase E2 protein] N6-S-[2-methylpropanoyl]dihydrolipoyl-L-lysine + CoA  (cytosol)
   Genes: A_nodosum_M_contig312_54_1

2. 2-keto-isovalerate dehydrogenase (lipoamide)
   3-methyl-2-oxobutanoate + a [BCAA dehydrogenase E2 protein] N6-lipoyl-L-lysine + H+ <-> an [apo BCAA dehydrogenase E2 protein] N6-S-[2-methylpropanoyl]dihydrolipoyl-L-lysine + CO2  (cytosol)
   Genes: (A_nodosum_M_contig523_7_1) or (A_nodosum_M_contig1105_5_1) or (A_nodosum_M_contig312_59_3) or (A_nodosum_M_contig468_24_1)

3. RXN-7719
   an [apo BCAA dehydrogenase E2 protein] N6-dihydrolipoyl-L-lysine + NAD+ <-> a [BCAA dehydrogenase E2 protein] N6-lipoyl-L-lysine + NADH + H+  (cytosol)
   Genes: (A_nodosum_M_contig4902_9_1 and A_nodosum_M_contig1614_1_1) or (A_nodosum_M_contig885_30_2) or (A_nodosum_M_contig1614_3_1) or (A_nodosum_M_contig361_8_6) or (A_nodosum_M_contig179_11_1) or (A_nodosum_M_contig4902_10_1)

Genes: A_nodosum_M_contig523_7_1, A_nodosum_M_contig1105_5_1, A_nodosum_M_contig312_59_3, A_nodosum_M_contig468_24_1, A_nodosum_M_contig312_54_1, A_nodosum_M_contig4902_9_1, A_nodosum_M_contig1614_1_1, A_nodosum_M_contig885_30_2, A_nodosum_M_contig1614_3_1, A_nodosum_M_contig361_8_6, A_nodosum_M_contig179_11_1, A_nodosum_M_contig4902_10_1